# Aminoacyl-tRNA biosynthesis - Paramagnetospirillum magneticum
KEGG pathway mag00970
Organism: Paramagnetospirillum magneticum (Prokaryotes > Bacteria > Alphaproteobacteria > Paramagnetospirillum)
The steps and any description are KEGG's general ones. This genome's genes are matched to them by orthology.
Class: Genetic Information Processing > Translation

## Reactions
L-Tyrosine => L-Tyrosyl-tRNA(Tyr). ATP + L-Tyrosine + tRNA(Tyr) <=> AMP + Diphosphate + L-Tyrosyl-tRNA(Tyr) (R02918, EC 6.1.1.1). Catalysed by tyrosyl-tRNA synthetase: amb3035.
L-Alanine => L-Alanyl-tRNA. ATP + L-Alanine + tRNA(Ala) <=> AMP + Diphosphate + L-Alanyl-tRNA (R03038, EC 6.1.1.7). Catalysed by alanyl-tRNA synthetase: amb3532.
L-Arginine => L-Arginyl-tRNA(Arg). ATP + L-Arginine + tRNA(Arg) <=> AMP + Diphosphate + L-Arginyl-tRNA(Arg) (R03646, EC 6.1.1.19). Catalysed by arginyl-tRNA synthetase: amb2529.
L-Asparaginyl-tRNA(Asn) => L-Aspartyl-tRNA(Asn). L-Asparaginyl-tRNA(Asn) + L-Glutamate + Orthophosphate + ADP <=> L-Aspartyl-tRNA(Asn) + L-Glutamine + ATP + H2O (R04212, EC 6.3.5.6). Catalysed by aspartyl-tRNA(Asn)/glutamyl-tRNA(Gln) amidotransferase subunit A: amb1585; aspartyl-tRNA(Asn)/glutamyl-tRNA(Gln) amidotransferase subunit B: amb1584.
L-Cysteine => L-Cysteinyl-tRNA(Cys). ATP + L-Cysteine + tRNA(Cys) <=> AMP + Diphosphate + L-Cysteinyl-tRNA(Cys) (R03650, EC 6.1.1.16). Catalysed by cysteinyl-tRNA synthetase: amb1236.
Glutaminyl-tRNA => L-Glutamyl-tRNA(Gln). Glutaminyl-tRNA + L-Glutamate + Orthophosphate + ADP <=> L-Glutamyl-tRNA(Gln) + L-Glutamine + ATP + H2O (R03905, EC 6.3.5.7). Catalysed by aspartyl-tRNA(Asn)/glutamyl-tRNA(Gln) amidotransferase subunit A: amb1585; aspartyl-tRNA(Asn)/glutamyl-tRNA(Gln) amidotransferase subunit B: amb1584.
Glycine => Glycyl-tRNA(Gly). ATP + Glycine + tRNA(Gly) <=> AMP + Diphosphate + Glycyl-tRNA(Gly) (R03654, EC 6.1.1.14). Catalysed by glycyl-tRNA synthetase alpha chain: amb2651; glycyl-tRNA synthetase beta chain: amb2650.
L-Isoleucine => L-Isoleucyl-tRNA(Ile). ATP + L-Isoleucine + tRNA(Ile) <=> AMP + Diphosphate + L-Isoleucyl-tRNA(Ile) (R03656, EC 6.1.1.5). Catalysed by isoleucyl-tRNA synthetase: amb0834.
L-Leucine => L-Leucyl-tRNA. ATP + L-Leucine + tRNA(Leu) <=> AMP + Diphosphate + L-Leucyl-tRNA (R03657, EC 6.1.1.4). Catalysed by leucyl-tRNA synthetase: amb0027.
L-Lysine => L-Lysyl-tRNA. ATP + L-Lysine + tRNA(Lys) <=> AMP + Diphosphate + L-Lysyl-tRNA (R03658, EC 6.1.1.6). Catalysed by lysyl-tRNA synthetase, class I: amb3611.
L-Methionine => L-Methionyl-tRNA. ATP + L-Methionine + tRNA(Met) <=> AMP + Diphosphate + L-Methionyl-tRNA (R03659, EC 6.1.1.10). Catalysed by methionyl-tRNA synthetase: amb2448.
L-Methionyl-tRNA + 10-Formyltetrahydrofolate <=> Tetrahydrofolate + N-Formylmethionyl-tRNA (R03940, EC 2.1.2.9). Catalysed by methionyl-tRNA formyltransferase: amb0242, amb3521.
L-Phenylalanine => L-Phenylalanyl-tRNA(Phe). ATP + L-Phenylalanine + tRNA(Phe) <=> AMP + Diphosphate + L-Phenylalanyl-tRNA(Phe) (R03660, EC 6.1.1.20). Catalysed by phenylalanyl-tRNA synthetase alpha chain: amb4381, amb4382; phenylalanyl-tRNA synthetase beta chain: amb4380.
L-Proline => L-Prolyl-tRNA(Pro). ATP + L-Proline + tRNA(Pro) <=> AMP + Diphosphate + L-Prolyl-tRNA(Pro) (R03661, EC 6.1.1.15). Catalysed by prolyl-tRNA synthetase: amb3636.
L-Serine => L-Seryl-tRNA(Ser). ATP + L-Serine + tRNA(Ser) <=> AMP + Diphosphate + L-Seryl-tRNA(Ser) (R03662, EC 6.1.1.11). Catalysed by seryl-tRNA synthetase: amb2521.
L-Threonine => L-Threonyl-tRNA(Thr). ATP + L-Threonine + tRNA(Thr) <=> AMP + Diphosphate + L-Threonyl-tRNA(Thr) (R03663, EC 6.1.1.3). Catalysed by threonyl-tRNA synthetase: amb0340.
L-Tryptophan => L-Tryptophanyl-tRNA(Trp). ATP + L-Tryptophan + tRNA(Trp) <=> AMP + Diphosphate + L-Tryptophanyl-tRNA(Trp) (R03664, EC 6.1.1.2). Catalysed by tryptophanyl-tRNA synthetase: amb4408.
L-Valine => L-Valyl-tRNA(Val). ATP + L-Valine + tRNA(Val) <=> AMP + Diphosphate + L-Valyl-tRNA(Val) (R03665, EC 6.1.1.9). Catalysed by valyl-tRNA synthetase: amb2247.
L-Aspartate => L-Aspartyl-tRNA(Asp). tRNA(Asp) + L-Aspartate + ATP <=> L-Aspartyl-tRNA(Asp) + Diphosphate + AMP (R05577, EC 6.1.1.12). Catalysed by aspartyl-tRNA synthetase: amb2837.
L-Glutamate => L-Glutamyl-tRNA(Glu). tRNA(Glu) + L-Glutamate + ATP <=> L-Glutamyl-tRNA(Glu) + Diphosphate + AMP (R05578, EC 6.1.1.17). Catalysed by glutamyl-tRNA synthetase: amb1235, amb2803.
L-Serine => L-Seryl-tRNA(Sec). ATP + L-Serine + tRNA(Sec) <=> AMP + Diphosphate + L-Seryl-tRNA(Sec) (R08218, EC 6.1.1.11). Catalysed by seryl-tRNA synthetase: amb2521.
